# ABC transporters - Linepithema humile (Argentine ant)
KEGG pathway lhu02010
Organism: Linepithema humile (Argentine ant) (Eukaryotes > Animals > Insects > Hymenoptera)
Projected from a reference pathway through KEGG orthologs, so not all of it need apply to this organism.
Class: Environmental Information Processing > Membrane transport

The ATP-binding cassette (ABC) transporters form one of the largest known protein families, and are widespread in bacteria, archaea, and eukaryotes. They couple ATP hydrolysis to active transport of a wide variety of substrates such as ions, sugars, lipids, sterols, peptides, proteins, and drugs. The structure of a prokaryotic ABC transporter usually consists of three components; typically two integral membrane proteins each having six transmembrane segments, two peripheral proteins that bind and hydrolyze ATP, and a periplasmic (or lipoprotein) substrate-binding protein. Many of the genes for the three components form operons as in fact observed in many bacterial and archaeal genomes. On the other hand, in a typical eukaryotic ABC transporter, the membrane spanning protein and the ATP-binding protein are fused, forming a multi-domain protein with the membrane-spanning domain (MSD) and the nucleotide-binding domain (NBD).

Genes:
* 105670682: ATP-binding cassette sub-family A member 17-like isoform X1 [K05643]
* 105677987: phospholipid-transporting ATPase ABCA3-like [K05643]
* ldd (105680133): uncharacterized protein ldd isoform X1 [K05647]
* 105673850: cholesterol transporter ABCA5-like isoform X2 [K05648]
* 105677481: mitochondrial potassium channel ATP-binding subunit isoform X1 [K05655]
* 105678592: ATP-binding cassette sub-family B member 10, mitochondrial [K05657]
* Mdr49 (105680135): multidrug resistance protein homolog 49 isoform X1 [K05658; EC 7.6.2.2]
* Hmt-1 (105668587): ATP-binding cassette sub-family B member 6 isoform X1 [K05661]
* ABCB7 (105676618): iron-sulfur clusters transporter ABCB7, mitochondrial [K05662]
* MRP (105670386): multidrug resistance-associated protein 1 isoform X1 [K05665; EC 7.6.2.3]
* 105673609: probable multidrug resistance-associated protein lethal(2)03659 isoform X1 [K05673]
* 105673618: probable multidrug resistance-associated protein lethal(2)03659 isoform X1 [K05673]
* 105676736: ATP-binding cassette subfamily C member 4-like [K05673]
* 105676742: ATP-binding cassette sub-family C member 4 [K05673]
* 105676764: probable multidrug resistance-associated protein lethal(2)03659 isoform X1 [K05673]
* 105679636: ATP-binding cassette sub-family C member 4-like [K05673]
* 105668418: ATP-binding cassette sub-family C member 10 [K05674]
* Sur (105673919): ATP-binding cassette sub-family C member Sur isoform X1 [K05033]
* ABCD (105667900): ATP-binding cassette sub-family D member 1 [K05676; EC 7.6.2.4]
* Pmp70 (105674650): ATP-binding cassette sub-family D member 3 [K05677; EC 7.6.2.4]
* Atet (105672117): ATP-binding cassette sub-family G member 4 [K05679]
* 105672118: ATP-binding cassette sub-family G member 4 isoform X1 [K05679]
* 105672121: ATP-binding cassette sub-family G member 1 isoform X1 [K05679]
* 105675398: ATP-binding cassette sub-family G member 1 isoform X1 [K05679]
* 105675399: ATP-binding cassette sub-family G member 1-like isoform X1 [K05679]
* 105675561: ATP-binding cassette sub-family G member 4 [K05680]
* 105675618: ATP-binding cassette sub-family G member 4 isoform X1 [K05680]
* E23 (105673937): uncharacterized protein E23 isoform X1 [K05681]
* 105675156: ATP-binding cassette sub-family G member 5 [K05683]
* 105675149: ATP-binding cassette sub-family G member 8 isoform X2 [K05684]
